Organism: Pisum sativum
Source: MapMan bin assignment (PLAZA 5.0)

Genes assigned to this bin (1):
- Psat7g096360

MapMan bin: RNA processing > RNA modification > tRNA methylation > TRM11-TRM112 tRNA guanosine-methyltransferase complex > component TRM11
Identifier: 16.5.7.5.1
Parent bin: RNA processing > RNA modification > tRNA methylation > TRM11-TRM112 tRNA guanosine-methyltransferase complex
